Complex: Predicted complex SDH3-TIM18
Organism: Saccharomyces cerevisiae S288C
Complex Portal accession: CPX-27198

Components:
1. SDH3 (Succinate dehydrogenase [ubiquinone] cytochrome b subunit, mitochondrial, UniProt P33421)
2. TIM18 (Mitochondrial import inner membrane translocase subunit TIM18, UniProt Q08749)

Evidence: machine learning method evidence used in automatic assertion (ECO:0008004)